Carbon fixation in photosynthetic organisms - Marilutibacter alkalisoli
KEGG pathway lyj00710
Organism: Marilutibacter alkalisoli (Prokaryotes > Bacteria > other Gammaproteobacteria > Marilutibacter)
Derived from the reference map by orthology, which does not show that the pathway is active here.
Class: Metabolism > Energy metabolism

[CAM (Crassulacean acid metabolism), dark (module M00168, complete in this genome)]
Step 1: Phosphoenolpyruvate + CO2 => Oxaloacetate. Orthophosphate + Oxaloacetate <=> H2O + Phosphoenolpyruvate + CO2 (R00345, EC 4.1.1.31). Catalysed by phosphoenolpyruvate carboxylase: FKV23_01430.
Step 2: Oxaloacetate => (S)-Malate. (S)-Malate + NAD+ <=> Oxaloacetate + NADH + H+ (R00342, EC 1.1.1.37). Catalysed by malate dehydrogenase: FKV23_11660.

[Reductive pentose phosphate cycle (Calvin cycle) (module M00165, partly present)]
Step 1: CO2 + D-Ribulose 1,5-bisphosphate => 3-Phospho-D-glycerate. Reaction R00024. No gene is listed for this step.
Step 2: 3-Phospho-D-glycerate => 3-Phospho-D-glyceroyl phosphate. ATP + 3-Phospho-D-glycerate <=> ADP + 3-Phospho-D-glyceroyl phosphate (R01512, EC 2.7.2.3). Catalysed by phosphoglycerate kinase: FKV23_03175.
Step 3: 3-Phospho-D-glyceroyl phosphate => D-Glyceraldehyde 3-phosphate. D-Glyceraldehyde 3-phosphate + Orthophosphate + NAD+ <=> 3-Phospho-D-glyceroyl phosphate + NADH + H+ (R01061, EC 1.2.1.12). Catalysed by glyceraldehyde 3-phosphate dehydrogenase (phosphorylating): gap (FKV23_03145).
Step 4: D-Glyceraldehyde 3-phosphate <=> Glycerone phosphate (R01015, EC 5.3.1.1). Catalysed by triosephosphate isomerase (TIM): FKV23_06690.
Step 5: D-Glyceraldehyde 3-phosphate + Glycerone phosphate => D-Fructose 1,6-bisphosphate. D-Fructose 1,6-bisphosphate <=> Glycerone phosphate + D-Glyceraldehyde 3-phosphate (R01068, EC 4.1.2.13). Catalysed by fructose-bisphosphate aldolase, class I: FKV23_03205.
Step 6: D-Fructose 1,6-bisphosphate => D-Fructose 6-phosphate. D-Fructose 1,6-bisphosphate + H2O <=> D-Fructose 6-phosphate + Orthophosphate (R00762, EC 3.1.3.11). Catalysed by fructose-1,6-bisphosphatase I: FKV23_00100.
Step 7: D-Fructose 6-phosphate + D-Glyceraldehyde 3-phosphate <=> D-Erythrose 4-phosphate + D-Xylulose 5-phosphate (R01067, EC 2.2.1.1). Catalysed by transketolase: tkt (FKV23_03025).
Step 8: D-Erythrose 4-phosphate + Glycerone phosphate => Sedoheptulose 1,7-bisphosphate. Sedoheptulose 1,7-bisphosphate <=> Glycerone phosphate + D-Erythrose 4-phosphate (R01829, EC 4.1.2.13). Catalysed by fructose-bisphosphate aldolase, class I: FKV23_03205.
Step 9: From the product of step 7: D-Erythrose 4-phosphate + D-Fructose 6-phosphate => Sedoheptulose 7-phosphate + D-Glyceraldehyde 3-phosphate. Sedoheptulose 7-phosphate + D-Glyceraldehyde 3-phosphate <=> D-Erythrose 4-phosphate + D-Fructose 6-phosphate (R08575, EC 2.2.1.2). Catalysed by transaldolase: tal (FKV23_15330).
Step 10: From the product of step 8: Sedoheptulose 1,7-bisphosphate => Sedoheptulose 7-phosphate. Reaction R01845. No gene is listed for this step.
Step 11: Sedoheptulose 7-phosphate + D-Glyceraldehyde 3-phosphate <=> D-Ribose 5-phosphate + D-Xylulose 5-phosphate (R01641, EC 2.2.1.1). Catalysed by transketolase: tkt.
Step 12: D-Ribose 5-phosphate <=> D-Ribulose 5-phosphate (R01056, EC 5.3.1.6). Catalysed by ribose 5-phosphate isomerase A: rpiA (FKV23_02755).
Step 13: From the product of step 11: D-Xylulose 5-phosphate => D-Ribulose 5-phosphate. D-Ribulose 5-phosphate <=> D-Xylulose 5-phosphate (R01529, EC 5.1.3.1). Catalysed by ribulose-phosphate 3-epimerase: FKV23_13965.
Step 14: D-Ribulose 5-phosphate => D-Ribulose 1,5-bisphosphate. Reaction R01523. No gene is listed for this step.

[Further reactions]
  (S)-Malate <=> Pyruvate + CO2. (S)-Malate + NADP+ <=> Pyruvate + CO2 + NADPH + H+ (R00216, EC 1.1.1.40). Catalysed by malate dehydrogenase (oxaloacetate-decarboxylating)(NADP+): FKV23_01620.

[Modules complete in this genome]
  CAM (Crassulacean acid metabolism), dark (M00168)
